Organism: Leptosomus discolor. Proteins placed by automatic annotation (unreviewed entries).

Sub-pathway: phosphatidylcholine from phosphocholine
Step 1 of 2: choline-phosphate cytidylyltransferase (EC 2.7.7.15). Genes: N330_01569 (A0A091P5C7), N330_08645 (A0A091Q7V3)
  phosphocholine + CTP + H(+) = CDP-choline + diphosphate [RHEA:18997]

Not placed at a step:
Member. Genes: N330_05834 (A0A091PX75)
  1,2-di-(9Z,12Z,15Z-octadecatrienoyl)-sn-glycero-3-phosphoethanolamine + S-adenosyl-L-methionine = 1,2-di-(9Z,12Z,15Z-octadecatrienoyl)-sn-glycero-3-phospho-N-methylethanolamine + S-adenosyl-L-homocysteine + H(+) [RHEA:70751]
  1-hexadecanoyl-2-(4Z,7Z,10Z,13Z,16Z,19Z-docosahexaenoyl)-sn-glycero-3-phospho-N,N-dimethylethanolamine + S-adenosyl-L-methionine = 1-hexadecanoyl-2-(4Z,7Z,10Z,13Z,16Z,19Z-docosahexaenoyl)-sn-glycero-3-phosphocholine + S-adenosyl-L-homocysteine + H(+) [RHEA:70771]
  1,2-di-(9Z,12Z,15Z-octadecatrienoyl)-sn-glycero-3-phospho-N-methylethanolamine + S-adenosyl-L-methionine = 1,2-di-(9Z,12Z,15Z-octadecatrienoyl)-sn-glycero-3-phospho-N,N-dimethylethanolamine + S-adenosyl-L-homocysteine + H(+) [RHEA:70755]
  1,2-di-(9Z-octadecenoyl)-sn-glycero-3-phospho-N,N-dimethylethanolamine + S-adenosyl-L-methionine = 1,2-di-(9Z-octadecenoyl)-sn-glycero-3-phosphocholine + S-adenosyl-L-homocysteine + H(+) [RHEA:70623]
  1,2-di-(9Z,12Z-octadecadienoyl)-sn-glycero-3-phosphoethanolamine + S-adenosyl-L-methionine = 1,2-di-(9Z,12Z-octadecadienoyl)-sn-glycero-3-phospho-N-methylethanolamine + S-adenosyl-L-homocysteine + H(+) [RHEA:70739]
  1,2-di-(9Z-octadecenoyl)-sn-glycero-3-phosphoethanolamine + S-adenosyl-L-methionine = 1,2-di-(9Z-octadecenoyl)-sn-glycero-3-phospho-N-methylethanolamine + S-adenosyl-L-homocysteine + H(+) [RHEA:70619]
  1,2-di-(9Z,12Z-octadecadienoyl)-sn-glycero-3-phospho-N-methylethanolamine + S-adenosyl-L-methionine = 1,2-di-(9Z,12Z-octadecadienoyl)-sn-glycero-3-phospho-N,N-dimethylethanolamine + S-adenosyl-L-homocysteine + H(+) [RHEA:70743]
  1-hexadecanoyl-2-(4Z,7Z,10Z,13Z,16Z,19Z-docosahexaenoyl)-sn-glycero-3-phospho-N-methylethanolamine + S-adenosyl-L-methionine = 1-hexadecanoyl-2-(4Z,7Z,10Z,13Z,16Z,19Z-docosahexaenoyl)-sn-glycero-3-phospho-N,N-dimethylethanolamine + S-adenosyl-L-homocysteine + H(+) [RHEA:70767]
  1,2-di-(9Z,12Z-octadecadienoyl)-sn-glycero-3-phospho-N,N-dimethylethanolamine + S-adenosyl-L-methionine = 1,2-di-(9Z,12Z-octadecadienoyl)-sn-glycero-3-phosphocholine + S-adenosyl-L-homocysteine + H(+) [RHEA:70747]
  1,2-di-(9Z,12Z,15Z-octadecatrienoyl)-sn-glycero-3-phospho-N,N-dimethylethanolamine + S-adenosyl-L-methionine = 1,2-di-(9Z,12Z,15Z-octadecatrienoyl)-sn-glycero-3-phosphocholine + S-adenosyl-L-homocysteine + H(+) [RHEA:70759]
  1-hexadecanoyl-2-(4Z,7Z,10Z,13Z,16Z,19Z-docosahexaenoyl)-sn-glycero-3-phosphoethanolamine + S-adenosyl-L-methionine = 1-hexadecanoyl-2-(4Z,7Z,10Z,13Z,16Z,19Z-docosahexaenoyl)-sn-glycero-3-phospho-N-methylethanolamine + S-adenosyl-L-homocysteine + H(+) [RHEA:70763]
  1,2-di-(9Z-octadecenoyl)-sn-glycero-3-phospho-N-methylethanolamine + S-adenosyl-L-methionine = 1,2-di-(9Z-octadecenoyl)-sn-glycero-3-phospho-N,N-dimethylethanolamine + S-adenosyl-L-homocysteine + H(+) [RHEA:46112]

Pathway: phosphatidylcholine biosynthesis (phospholipid metabolism) in Leptosomus discolor.
